# A6JCR3
Organism: Rattus norvegicus (translated from human by orthology)
Identifier: A6JCR3

Regulation collected from pathway and interaction resources:
- A0A0G2JSI8 regulates transcription of A6JCR3 [HTRIdb; PMID 20610535]
- Foxp3 regulates transcription of A6JCR3 [HTRIdb; PMID 20554955]